Pathway: C5-Branched dibasic acid metabolism - Polaromonas sp. JS666
KEGG pathway pol00660
Organism: Polaromonas sp. JS666 (Prokaryotes > Bacteria > Betaproteobacteria > Polaromonas)
The steps and any description are KEGG's general ones. This genome's genes are matched to them by orthology.
Class: Metabolism > Carbohydrate metabolism

Isoleucine biosynthesis, pyruvate => 2-oxobutanoate (module M00535, partly present):
1) Pyruvate => (R)-2-Methylmalate. Reaction R07399. No gene is listed for this step.
2) (R)-2-Methylmalate <=> 2-Methylmaleate. (R)-2-Methylmalate <=> 2-Methylmaleate + H2O (R03896, EC 4.2.1.35). Catalysed by 3-isopropylmalate/(R)-2-methylmalate dehydratase large subunit: Bpro_3608; 3-isopropylmalate/(R)-2-methylmalate dehydratase small subunit: Bpro_3609.
3) 2-Methylmaleate <=> D-erythro-3-Methylmalate. 2-Methylmaleate + H2O <=> D-erythro-3-Methylmalate (R03898, EC 4.2.1.35). Catalysed by 3-isopropylmalate/(R)-2-methylmalate dehydratase large subunit: Bpro_3608; 3-isopropylmalate/(R)-2-methylmalate dehydratase small subunit: Bpro_3609.
4) D-erythro-3-Methylmalate <=> 2-Oxobutanoate. 2-Oxobutanoate + CO2 + NADH + H+ <=> D-erythro-3-Methylmalate + NAD+ (R00994, EC 1.1.1.85). Catalysed by 3-isopropylmalate dehydrogenase: Bpro_3610.

Further reactions:
Pyruvate => Parapyruvate. Parapyruvate <=> 2 Pyruvate (R00008, EC 4.1.3.17). Catalysed by 4-hydroxy-4-methyl-2-oxoglutarate aldolase: Bpro_4321, Bpro_5092.
Pyruvate => (S)-2-Acetolactate. (S)-2-Acetolactate + CO2 <=> 2 Pyruvate (R00226, EC 2.2.1.6). Catalysed by acetolactate synthase I/II/III large subunit: Bpro_2817, Bpro_2317, Bpro_3687; acetolactate synthase I/III small subunit: Bpro_2318.
Itaconate <=> Itaconyl-CoA. ATP + Itaconate + CoA <=> ADP + Orthophosphate + Itaconyl-CoA (R02404, EC 6.2.1.5). Catalysed by succinyl-CoA synthetase alpha subunit: Bpro_4681; succinyl-CoA synthetase beta subunit: Bpro_4682.
Itaconyl-CoA <=> Itaconate. Succinyl-CoA + Itaconate <=> Succinate + Itaconyl-CoA (R02407, EC 2.8.3.-). Catalysed by itaconate CoA-transferase: Bpro_0582, Bpro_4555.
(3S)-Citramalyl-CoA <=> Itaconyl-CoA. (3S)-Citramalyl-CoA <=> Itaconyl-CoA + H2O (R02491, EC 4.2.1.56). Catalysed by itaconyl-CoA hydratase: Bpro_5294.
(S)-2-Methylmalate <=> (3S)-Citramalyl-CoA. Succinyl-CoA + (S)-2-Methylmalate <=> Succinate + (3S)-Citramalyl-CoA (R03154, EC 2.8.3.22). Catalysed by itaconate CoA-transferase: Bpro_0582, Bpro_4555.
